L-valine degradation in Paracoccus liaowanqingii

Class: Amino-acid degradation. Proteins placed by automatic annotation (unreviewed entries).

Member: 3-hydroxyisobutyrate dehydrogenase (EC 1.1.1.31). Genes: mmsB (E4L95_19115, A0A4Z1C7N2)
  3-hydroxy-2-methylpropanoate + NAD(+) = 2-methyl-3-oxopropanoate + NADH + H(+) [RHEA:17681]
